Fatty acid biosynthesis in Streptomyces benahoarensis

Class: Lipid metabolism. Proteins placed by automatic annotation (unreviewed entries).

Member: beta-ketoacyl-[acyl-carrier-protein] synthase III (EC 2.3.1.180). Genes: fabH (FNZ23_18450, A0A553Z7P6), fabH (FNZ23_17730, A0A553Z988), fabH (FNZ23_15250, A0A553ZDS6)
  malonyl-[ACP] + acetyl-CoA + H(+) = 3-oxobutanoyl-[ACP] + CO2 + CoA [RHEA:12080]
Member: 3-oxoacyl-[acyl-carrier-protein] reductase (EC 1.1.1.100). Genes: fabG (FNZ23_17835, A0A553Z8R2)
  a (3R)-hydroxyacyl-[ACP] + NADP(+) = a 3-oxoacyl-[ACP] + NADPH + H(+) [RHEA:17397]
Member: beta-ketoacyl-[acyl-carrier-protein] synthase I (EC 2.3.1.41); beta-ketoacyl-[acyl-carrier-protein] synthase II (EC 2.3.1.179). Genes: FNZ23_15240 (A0A553ZDT3)
  a fatty acyl-[ACP] + malonyl-[ACP] + H(+) = a 3-oxoacyl-[ACP] + holo-[ACP] + CO2 [RHEA:22836]
  (9Z)-hexadecenoyl-[ACP] + malonyl-[ACP] + H(+) = 3-oxo-(11Z)-octadecenoyl-[ACP] + holo-[ACP] + CO2 [RHEA:55040]
Other members. Genes: acpP (FNZ23_15245, A0A553ZDR3)
